Aminoacyl-tRNA synthetases in Trueperella pyogenes TP6375

Genome GCF_000612055.1 (Actinomycetota); 21 of 26 orthologous groups present.

- AlaS, Alanyl-tRNA synthetase (COG0013; EC 6.1.1.7): CQ11_RS00700 (WP_025295691.1, 889 aa)
- ArgS, Arginyl-tRNA synthetase (COG0018; EC 6.1.1.19): CQ11_RS10060 (WP_025297080.1, 559 aa)
- AspS, Aspartyl-tRNA synthetase (COG0173; EC 6.1.1.12): CQ11_RS00735 (WP_025295697.1, 597 aa)
- CysS, Cysteinyl-tRNA synthetase (COG0215; EC 6.1.1.16): CQ11_RS06415 (WP_025296510.1, 475 aa)
- GatA, Asp-tRNAAsn/Glu-tRNAGln amidotransferase A subunit or related amidase (COG0154; EC 6.3.5.7): CQ11_RS10485 (WP_025297148.1, 499 aa)
- GatB, Asp-tRNAAsn/Glu-tRNAGln amidotransferase B subunit (COG0064): CQ11_RS10490 (WP_025297149.1, 497 aa)
- GatC, Asp-tRNAAsn/Glu-tRNAGln amidotransferase C subunit (COG0721): CQ11_RS10480 (WP_024963813.1, 99 aa)
- GRS1, Glycyl-tRNA synthetase (COG0423; EC 6.1.1.14): CQ11_RS01510 (WP_025295810.1, 464 aa)
- HisS, Histidyl-tRNA synthetase (COG0124; EC 6.1.1.21): CQ11_RS00765 (WP_024964153.1, 441 aa)
- IleS, Isoleucyl-tRNA synthetase (COG0060; EC 6.1.1.5): CQ11_RS02115 (WP_025295890.1, 1067 aa)
- LeuS, Leucyl-tRNA synthetase (COG0495; EC 6.1.1.4): CQ11_RS02815 (WP_025295989.1, 955 aa)
- LysU, Lysyl-tRNA synthetase (class II) (COG1190; EC 6.1.1.6): CQ11_RS05885 (WP_080312276.1, 1096 aa), CQ11_RS09585 (WP_025297012.1, 519 aa)
- MetG, Methionyl-tRNA synthetase (COG0143; EC 6.1.1.10): CQ11_RS05760 (WP_025296409.1, 602 aa)
- PheS, Phenylalanyl-tRNA synthetase alpha subunit (COG0016; EC 6.1.1.20): CQ11_RS02585 (WP_025295953.1, 362 aa)
- PheT, Phenylalanyl-tRNA synthetase beta subunit (COG0072; EC 6.1.1.20): CQ11_RS02580 (WP_025295952.1, 858 aa)
- ProS, Prolyl-tRNA synthetase (COG0442; EC 6.1.1.15): CQ11_RS01900 (WP_025295860.1, 592 aa)
- SerS, Seryl-tRNA synthetase (COG0172; EC 6.1.1.11): CQ11_RS08015 (WP_025296760.1, 426 aa)
- TrpS, Tryptophanyl-tRNA synthetase (COG0180; EC 6.1.1.2): CQ11_RS10280 (WP_025297111.1, 362 aa)
- TyrS, Tyrosyl-tRNA synthetase (COG0162; EC 6.1.1.1): CQ11_RS02525 (WP_025295943.1, 418 aa)
- ThrS, Threonyl-tRNA synthetase (COG0441; EC 6.1.1.3): CQ11_RS00855 (WP_038567642.1, 667 aa)
- ValS, Valyl-tRNA synthetase (COG0525; EC 6.1.1.9): CQ11_RS02140 (WP_038567109.1, 877 aa)
Not found in this genome: AsnS (COG0017), GlyS (COG0751), GlyQ (COG0752), LysS (COG1384), SepRS (COG2024)
